A KEGG organism pathway
Organism: Salmonella enterica subsp. enterica serovar Enteritidis EC20090193 (Prokaryotes > Bacteria > Enterobacteria > Salmonella)
Derived from the reference map by orthology, which does not show that the pathway is active here.

Genes:
AU37_09495: transcription-repair coupling factor [K03723; EC 5.6.2.4]
AU37_20815: ABC-ATPase UvrA [K03701]
AU37_03850: excinuclease ABC subunit B [K03702]
uvrC (AU37_05480): excinuclease ABC subunit C [K03703]
uvrD (AU37_19360): DNA helicase II [K03657; EC 5.6.2.4]
AU37_19600: DNA polymerase I [K02335; EC 2.7.7.7]
ligA (AU37_12225): DNA ligase (NAD(+)) LigA [K01972; EC 6.5.1.2]
ligB (AU37_18375): aromatic ring-opening dioxygenase LigB [K01972; EC 6.5.1.2]

The pathway described above: Nucleotide excision repair - Salmonella enterica subsp. enterica serovar Enteritidis EC20090193
KEGG pathway seno03420
Class: Genetic Information Processing > Replication and repair
